Organism: Salix purpurea
Source: PlantRegMap (part 1 of 2)
Method: promoter scan with the factor's binding motif, no further support

Genes with the motif in their promoter (1778):
SapurV1A.0001s0180, SapurV1A.0001s0310, SapurV1A.0001s0340, SapurV1A.0001s0430, SapurV1A.0001s0710, SapurV1A.0001s0830, SapurV1A.0001s0840, SapurV1A.0001s0990, SapurV1A.0001s1000, SapurV1A.0001s1480, SapurV1A.0001s2070, SapurV1A.0001s2210, SapurV1A.0001s2350, SapurV1A.0001s2400, SapurV1A.0001s2720, SapurV1A.0001s2950, SapurV1A.0002s0020, SapurV1A.0002s0230, SapurV1A.0002s0240, SapurV1A.0002s1060, SapurV1A.0002s1180, SapurV1A.0003s0120, SapurV1A.0003s0160, SapurV1A.0003s0190, SapurV1A.0003s0420,
SapurV1A.0003s0830, SapurV1A.0003s0870, SapurV1A.0004s0150, SapurV1A.0004s0390, SapurV1A.0004s0480, SapurV1A.0004s0680, SapurV1A.0004s1160, SapurV1A.0005s0130, SapurV1A.0005s0160, SapurV1A.0005s0620, SapurV1A.0005s0760, SapurV1A.0005s1020, SapurV1A.0005s1040, SapurV1A.0005s1070, SapurV1A.0005s1290, SapurV1A.0005s1320, SapurV1A.0006s0090, SapurV1A.0006s0270, SapurV1A.0006s0330, SapurV1A.0006s0670, SapurV1A.0006s0870, SapurV1A.0006s1120, SapurV1A.0006s1260, SapurV1A.0006s1420, SapurV1A.0007s0040,
SapurV1A.0007s0080, SapurV1A.0007s0380, SapurV1A.0007s0680, SapurV1A.0007s0830, SapurV1A.0007s0920, SapurV1A.0008s0020, SapurV1A.0008s0030, SapurV1A.0008s0140, SapurV1A.0008s0270, SapurV1A.0008s0690, SapurV1A.0008s0750, SapurV1A.0009s0260, SapurV1A.0009s0320, SapurV1A.0009s0340, SapurV1A.0009s0860, SapurV1A.0009s0880, SapurV1A.0010s0140, SapurV1A.0010s0220, SapurV1A.0010s0470, SapurV1A.0010s0620, SapurV1A.0010s0960, SapurV1A.0011s0290, SapurV1A.0011s0550, SapurV1A.0012s0100, SapurV1A.0012s0310,
SapurV1A.0012s0340, SapurV1A.0012s0580, SapurV1A.0012s0600, SapurV1A.0012s1040, SapurV1A.0013s0070, SapurV1A.0013s0950, SapurV1A.0013s1040, SapurV1A.0014s0160, SapurV1A.0014s0390, SapurV1A.0014s0420, SapurV1A.0014s0520, SapurV1A.0014s0620, SapurV1A.0014s0760, SapurV1A.0014s0880, SapurV1A.0014s1000, SapurV1A.0014s1050, SapurV1A.0014s1080, SapurV1A.0014s1130, SapurV1A.0014s1140, SapurV1A.0015s0300, SapurV1A.0015s0400, SapurV1A.0015s0710, SapurV1A.0016s0040, SapurV1A.0016s0170, SapurV1A.0016s0350,
SapurV1A.0016s0450, SapurV1A.0016s0980, SapurV1A.0016s1160, SapurV1A.0016s1210, SapurV1A.0017s0150, SapurV1A.0017s0170, SapurV1A.0017s0620, SapurV1A.0017s0630, SapurV1A.0018s0220, SapurV1A.0018s0540, SapurV1A.0018s0560, SapurV1A.0018s0850, SapurV1A.0019s0030, SapurV1A.0019s0170, SapurV1A.0019s0500, SapurV1A.0019s0540, SapurV1A.0019s0560, SapurV1A.0019s1140, SapurV1A.0020s0260, SapurV1A.0020s0420, SapurV1A.0020s0480, SapurV1A.0020s0500, SapurV1A.0020s0740, SapurV1A.0021s0630, SapurV1A.0021s0640,
SapurV1A.0021s0690, SapurV1A.0022s0580, SapurV1A.0022s0660, SapurV1A.0023s0150, SapurV1A.0023s0270, SapurV1A.0023s0680, SapurV1A.0023s0800, SapurV1A.0024s0140, SapurV1A.0024s0150, SapurV1A.0024s0240, SapurV1A.0025s0550, SapurV1A.0025s0620, SapurV1A.0025s0850, SapurV1A.0026s0310, SapurV1A.0026s0340, SapurV1A.0027s0310, SapurV1A.0027s0500, SapurV1A.0027s0900, SapurV1A.0028s0110, SapurV1A.0028s0310, SapurV1A.0028s0430, SapurV1A.0028s0700, SapurV1A.0028s0730, SapurV1A.0029s0290, SapurV1A.0029s0550,
SapurV1A.0029s0780, SapurV1A.0030s0150, SapurV1A.0030s0160, SapurV1A.0030s0410, SapurV1A.0031s0270, SapurV1A.0031s0480, SapurV1A.0032s0060, SapurV1A.0032s0210, SapurV1A.0032s0470, SapurV1A.0032s0600, SapurV1A.0033s0250, SapurV1A.0033s0580, SapurV1A.0034s0030, SapurV1A.0034s0170, SapurV1A.0034s0800, SapurV1A.0034s0810, SapurV1A.0034s0850, SapurV1A.0035s0090, SapurV1A.0035s0170, SapurV1A.0035s0200, SapurV1A.0035s0210, SapurV1A.0035s0460, SapurV1A.0035s0830, SapurV1A.0036s0130, SapurV1A.0036s0310,
SapurV1A.0036s0610, SapurV1A.0036s0630, SapurV1A.0036s0800, SapurV1A.0036s0850, SapurV1A.0036s0870, SapurV1A.0036s0950, SapurV1A.0036s1160, SapurV1A.0036s1260, SapurV1A.0037s0030, SapurV1A.0038s0470, SapurV1A.0038s0770, SapurV1A.0039s0190, SapurV1A.0039s0700, SapurV1A.0040s0450, SapurV1A.0040s0530, SapurV1A.0041s0390, SapurV1A.0041s0570, SapurV1A.0041s0640, SapurV1A.0042s0180, SapurV1A.0042s0660, SapurV1A.0043s0300, SapurV1A.0043s0370, SapurV1A.0044s0030, SapurV1A.0044s0460, SapurV1A.0045s0070,
SapurV1A.0045s0320, SapurV1A.0046s0060, SapurV1A.0046s0360, SapurV1A.0047s0410, SapurV1A.0047s0500, SapurV1A.0047s0550, SapurV1A.0047s0660, SapurV1A.0048s0010, SapurV1A.0049s0190, SapurV1A.0049s0300, SapurV1A.0050s0040, SapurV1A.0050s0200, SapurV1A.0050s0220, SapurV1A.0050s0670, SapurV1A.0051s0390, SapurV1A.0052s0230, SapurV1A.0052s0290, SapurV1A.0052s0540, SapurV1A.0052s0640, SapurV1A.0053s0660, SapurV1A.0053s0820, SapurV1A.0054s0070, SapurV1A.0054s0130, SapurV1A.0054s0360, SapurV1A.0054s0590,
SapurV1A.0055s0040, SapurV1A.0055s0390, SapurV1A.0056s0260, SapurV1A.0056s0420, SapurV1A.0056s0510, SapurV1A.0056s0610, SapurV1A.0056s0760, SapurV1A.0057s0100, SapurV1A.0057s0120, SapurV1A.0057s0210, SapurV1A.0057s0300, SapurV1A.0057s0480, SapurV1A.0057s0580, SapurV1A.0059s0010, SapurV1A.0059s0020, SapurV1A.0059s0270, SapurV1A.0059s0480, SapurV1A.0059s0490, SapurV1A.0059s0600, SapurV1A.0059s0620, SapurV1A.0059s0630, SapurV1A.0060s0420, SapurV1A.0060s0710, SapurV1A.0061s0220, SapurV1A.0061s0280,
SapurV1A.0061s0440, SapurV1A.0062s0300, SapurV1A.0063s0120, SapurV1A.0063s0160, SapurV1A.0063s0200, SapurV1A.0063s0330, SapurV1A.0063s0430, SapurV1A.0063s0440, SapurV1A.0063s0500, SapurV1A.0063s0660, SapurV1A.0064s0390, SapurV1A.0064s0400, SapurV1A.0065s0150, SapurV1A.0065s0180, SapurV1A.0065s0230, SapurV1A.0065s0320, SapurV1A.0066s0120, SapurV1A.0066s0230, SapurV1A.0066s0360, SapurV1A.0067s0510, SapurV1A.0067s0540, SapurV1A.0068s0160, SapurV1A.0069s0070, SapurV1A.0069s0220, SapurV1A.0069s0290,
SapurV1A.0070s0080, SapurV1A.0070s0120, SapurV1A.0070s0620, SapurV1A.0070s0780, SapurV1A.0070s0820, SapurV1A.0071s0200, SapurV1A.0071s0500, SapurV1A.0071s0630, SapurV1A.0072s0010, SapurV1A.0072s0130, SapurV1A.0072s0300, SapurV1A.0072s0390, SapurV1A.0073s0090, SapurV1A.0073s0170, SapurV1A.0073s0310, SapurV1A.0073s0340, SapurV1A.0074s0090, SapurV1A.0074s0120, SapurV1A.0074s0150, SapurV1A.0074s0350, SapurV1A.0076s0020, SapurV1A.0076s0130, SapurV1A.0076s0560, SapurV1A.0077s0490, SapurV1A.0077s0520,
SapurV1A.0078s0060, SapurV1A.0078s0070, SapurV1A.0078s0400, SapurV1A.0079s0360, SapurV1A.0079s0450, SapurV1A.0080s0420, SapurV1A.0080s0430, SapurV1A.0080s0440, SapurV1A.0080s0510, SapurV1A.0081s0130, SapurV1A.0081s0160, SapurV1A.0081s0600, SapurV1A.0081s0610, SapurV1A.0082s0130, SapurV1A.0083s0290, SapurV1A.0084s0070, SapurV1A.0084s0120, SapurV1A.0084s0630, SapurV1A.0085s0310, SapurV1A.0085s0430, SapurV1A.0086s0170, SapurV1A.0086s0480, SapurV1A.0086s0680, SapurV1A.0087s0310, SapurV1A.0088s0270,
SapurV1A.0088s0370, SapurV1A.0088s0460, SapurV1A.0089s0740, SapurV1A.0090s0100, SapurV1A.0090s0800, SapurV1A.0091s0130, SapurV1A.0091s0380, SapurV1A.0092s0070, SapurV1A.0092s0080, SapurV1A.0092s0260, SapurV1A.0092s0380, SapurV1A.0092s0420, SapurV1A.0092s0450, SapurV1A.0093s0610, SapurV1A.0094s0090, SapurV1A.0094s0170, SapurV1A.0094s0390, SapurV1A.0094s0540, SapurV1A.0095s0090, SapurV1A.0096s0170, SapurV1A.0096s0190, SapurV1A.0096s0310, SapurV1A.0096s0440, SapurV1A.0097s0050, SapurV1A.0098s0150,
SapurV1A.0098s0360, SapurV1A.0098s0460, SapurV1A.0098s0490, SapurV1A.0099s0210, SapurV1A.0100s0240, SapurV1A.0101s0100, SapurV1A.0101s0110, SapurV1A.0102s0170, SapurV1A.0102s0290, SapurV1A.0102s0370, SapurV1A.0104s0030, SapurV1A.0104s0090, SapurV1A.0105s0350, SapurV1A.0105s0400, SapurV1A.0106s0100, SapurV1A.0106s0110, SapurV1A.0107s0140, SapurV1A.0107s0210, SapurV1A.0107s0350, SapurV1A.0108s0230, SapurV1A.0109s0030, SapurV1A.0109s0040, SapurV1A.0109s0180, SapurV1A.0110s0100, SapurV1A.0110s0290,
SapurV1A.0110s0400, SapurV1A.0110s0460, SapurV1A.0110s0470, SapurV1A.0112s0150, SapurV1A.0112s0180, SapurV1A.0112s0190, SapurV1A.0113s0300, SapurV1A.0114s0040, SapurV1A.0114s0260, SapurV1A.0114s0590, SapurV1A.0115s0040, SapurV1A.0115s0060, SapurV1A.0115s0160, SapurV1A.0115s0430, SapurV1A.0116s0130, SapurV1A.0116s0200, SapurV1A.0117s0290, SapurV1A.0119s0140, SapurV1A.0119s0330, SapurV1A.0119s0420, SapurV1A.0120s0110, SapurV1A.0120s0300, SapurV1A.0120s0310, SapurV1A.0120s0380, SapurV1A.0120s0420,
SapurV1A.0122s0040, SapurV1A.0122s0340, SapurV1A.0122s0400, SapurV1A.0123s0010, SapurV1A.0123s0050, SapurV1A.0123s0420, SapurV1A.0124s0290, SapurV1A.0124s0300, SapurV1A.0125s0380, SapurV1A.0127s0130, SapurV1A.0128s0390, SapurV1A.0129s0010, SapurV1A.0129s0120, SapurV1A.0129s0130, SapurV1A.0129s0150, SapurV1A.0129s0280, SapurV1A.0129s0320, SapurV1A.0129s0370, SapurV1A.0129s0540, SapurV1A.0130s0100, SapurV1A.0130s0290, SapurV1A.0130s0460, SapurV1A.0130s0500, SapurV1A.0131s0140, SapurV1A.0131s0410,
SapurV1A.0132s0280, SapurV1A.0133s0430, SapurV1A.0134s0050, SapurV1A.0134s0090, SapurV1A.0134s0220, SapurV1A.0134s0270, SapurV1A.0135s0050, SapurV1A.0135s0260, SapurV1A.0135s0350, SapurV1A.0136s0060, SapurV1A.0137s0090, SapurV1A.0138s0060, SapurV1A.0140s0200, SapurV1A.0140s0440, SapurV1A.0141s0010, SapurV1A.0141s0180, SapurV1A.0142s0150, SapurV1A.0142s0290, SapurV1A.0142s0480, SapurV1A.0143s0210, SapurV1A.0145s0220, SapurV1A.0147s0040, SapurV1A.0147s0280, SapurV1A.0147s0330, SapurV1A.0150s0330,
SapurV1A.0152s0080, SapurV1A.0152s0140, SapurV1A.0152s0160, SapurV1A.0152s0250, SapurV1A.0152s0520, SapurV1A.0152s0560, SapurV1A.0153s0210, SapurV1A.0153s0230, SapurV1A.0153s0420, SapurV1A.0154s0350, SapurV1A.0155s0390, SapurV1A.0156s0160, SapurV1A.0157s0050, SapurV1A.0157s0120, SapurV1A.0158s0390, SapurV1A.0159s0350, SapurV1A.0161s0080, SapurV1A.0162s0230, SapurV1A.0162s0440, SapurV1A.0162s0450, SapurV1A.0163s0040, SapurV1A.0163s0220, SapurV1A.0164s0070, SapurV1A.0164s0450, SapurV1A.0164s0480,
SapurV1A.0165s0080, SapurV1A.0165s0180, SapurV1A.0167s0440, SapurV1A.0168s0020, SapurV1A.0168s0240, SapurV1A.0169s0150, SapurV1A.0169s0260, SapurV1A.0170s0030, SapurV1A.0171s0100, SapurV1A.0171s0170, SapurV1A.0172s0130, SapurV1A.0173s0150, SapurV1A.0173s0260, SapurV1A.0173s0330, SapurV1A.0174s0180, SapurV1A.0175s0110, SapurV1A.0176s0330, SapurV1A.0176s0370, SapurV1A.0176s0530, SapurV1A.0178s0070, SapurV1A.0179s0190, SapurV1A.0179s0270, SapurV1A.0180s0040, SapurV1A.0181s0060, SapurV1A.0181s0190,
SapurV1A.0181s0270, SapurV1A.0182s0050, SapurV1A.0182s0160, SapurV1A.0182s0260, SapurV1A.0183s0180, SapurV1A.0183s0250, SapurV1A.0184s0210, SapurV1A.0184s0430, SapurV1A.0185s0070, SapurV1A.0185s0280, SapurV1A.0186s0220, SapurV1A.0187s0030, SapurV1A.0188s0170, SapurV1A.0189s0270, SapurV1A.0189s0320, SapurV1A.0192s0260, SapurV1A.0192s0330, SapurV1A.0192s0350, SapurV1A.0194s0300, SapurV1A.0195s0030, SapurV1A.0195s0150, SapurV1A.0195s0330, SapurV1A.0196s0040, SapurV1A.0196s0090, SapurV1A.0196s0310,
SapurV1A.0197s0090, SapurV1A.0197s0100, SapurV1A.0197s0300, SapurV1A.0198s0010, SapurV1A.0198s0100, SapurV1A.0198s0310, SapurV1A.0198s0430, SapurV1A.0199s0160, SapurV1A.0199s0180, SapurV1A.0200s0010, SapurV1A.0200s0150, SapurV1A.0200s0300, SapurV1A.0200s0430, SapurV1A.0201s0030, SapurV1A.0201s0100, SapurV1A.0202s0400, SapurV1A.0203s0080, SapurV1A.0204s0190, SapurV1A.0205s0030, SapurV1A.0205s0310, SapurV1A.0206s0410, SapurV1A.0208s0050, SapurV1A.0208s0280, SapurV1A.0209s0050, SapurV1A.0209s0290,
SapurV1A.0211s0130, SapurV1A.0212s0200, SapurV1A.0214s0030, SapurV1A.0215s0070, SapurV1A.0215s0200, SapurV1A.0215s0220, SapurV1A.0215s0360, SapurV1A.0215s0440, SapurV1A.0216s0380, SapurV1A.0216s0390, SapurV1A.0218s0020, SapurV1A.0218s0110, SapurV1A.0218s0180, SapurV1A.0219s0080, SapurV1A.0219s0340, SapurV1A.0220s0090, SapurV1A.0220s0280, SapurV1A.0220s0310, SapurV1A.0220s0410, SapurV1A.0221s0180, SapurV1A.0221s0240, SapurV1A.0222s0200, SapurV1A.0222s0350, SapurV1A.0223s0270, SapurV1A.0224s0040,
SapurV1A.0224s0110, SapurV1A.0225s0160, SapurV1A.0226s0240, SapurV1A.0226s0290, SapurV1A.0227s0160, SapurV1A.0227s0190, SapurV1A.0227s0260, SapurV1A.0228s0140, SapurV1A.0228s0210, SapurV1A.0228s0370, SapurV1A.0229s0160, SapurV1A.0229s0230, SapurV1A.0229s0270, SapurV1A.0229s0310, SapurV1A.0229s0330, SapurV1A.0229s0340, SapurV1A.0229s0350, SapurV1A.0230s0180, SapurV1A.0230s0320, SapurV1A.0231s0100, SapurV1A.0231s0190, SapurV1A.0231s0230, SapurV1A.0232s0170, SapurV1A.0233s0090, SapurV1A.0234s0030,
SapurV1A.0234s0110, SapurV1A.0235s0170, SapurV1A.0236s0040, SapurV1A.0236s0120, SapurV1A.0236s0340, SapurV1A.0236s0370, SapurV1A.0240s0050, SapurV1A.0241s0260, SapurV1A.0242s0130, SapurV1A.0242s0170, SapurV1A.0242s0220, SapurV1A.0242s0320, SapurV1A.0243s0100, SapurV1A.0243s0410, SapurV1A.0248s0030, SapurV1A.0250s0070, SapurV1A.0250s0220, SapurV1A.0250s0350, SapurV1A.0251s0050, SapurV1A.0252s0150, SapurV1A.0255s0100, SapurV1A.0255s0250, SapurV1A.0256s0010, SapurV1A.0256s0080, SapurV1A.0256s0100,
SapurV1A.0259s0170, SapurV1A.0259s0180, SapurV1A.0259s0190, SapurV1A.0259s0230, SapurV1A.0260s0250, SapurV1A.0261s0060, SapurV1A.0261s0300, SapurV1A.0263s0130, SapurV1A.0264s0130, SapurV1A.0264s0480, SapurV1A.0265s0030, SapurV1A.0265s0040, SapurV1A.0265s0200, SapurV1A.0266s0060, SapurV1A.0266s0280, SapurV1A.0266s0360, SapurV1A.0266s0400, SapurV1A.0266s0510, SapurV1A.0268s0050, SapurV1A.0268s0200, SapurV1A.0268s0330, SapurV1A.0269s0030, SapurV1A.0270s0040, SapurV1A.0270s0150, SapurV1A.0271s0260,
SapurV1A.0271s0280, SapurV1A.0272s0050, SapurV1A.0272s0070, SapurV1A.0272s0090, SapurV1A.0272s0180, SapurV1A.0273s0050, SapurV1A.0274s0050, SapurV1A.0274s0160, SapurV1A.0275s0170, SapurV1A.0276s0260, SapurV1A.0276s0290, SapurV1A.0277s0040, SapurV1A.0277s0270, SapurV1A.0277s0280, SapurV1A.0278s0090, SapurV1A.0278s0110, SapurV1A.0278s0160, SapurV1A.0278s0240, SapurV1A.0278s0310, SapurV1A.0279s0030, SapurV1A.0279s0040, SapurV1A.0279s0060, SapurV1A.0280s0190, SapurV1A.0280s0380, SapurV1A.0281s0170,
SapurV1A.0282s0180, SapurV1A.0283s0060, SapurV1A.0283s0270, SapurV1A.0283s0330, SapurV1A.0284s0050, SapurV1A.0285s0080, SapurV1A.0286s0040, SapurV1A.0286s0090, SapurV1A.0287s0080, SapurV1A.0287s0110, SapurV1A.0287s0140, SapurV1A.0287s0280, SapurV1A.0288s0160, SapurV1A.0289s0300, SapurV1A.0289s0310, SapurV1A.0291s0150, SapurV1A.0292s0080, SapurV1A.0293s0090, SapurV1A.0294s0020, SapurV1A.0295s0160, SapurV1A.0295s0430, SapurV1A.0295s0470, SapurV1A.0297s0130, SapurV1A.0298s0120, SapurV1A.0298s0220,
SapurV1A.0299s0280, SapurV1A.0299s0350, SapurV1A.0301s0060, SapurV1A.0302s0230, SapurV1A.0305s0130, SapurV1A.0307s0060, SapurV1A.0307s0070, SapurV1A.0307s0160, SapurV1A.0308s0240, SapurV1A.0309s0030, SapurV1A.0309s0100, SapurV1A.0309s0200, SapurV1A.0309s0210, SapurV1A.0312s0020, SapurV1A.0314s0130, SapurV1A.0314s0180, SapurV1A.0316s0030, SapurV1A.0316s0070, SapurV1A.0316s0080, SapurV1A.0316s0090, SapurV1A.0316s0120, SapurV1A.0316s0270, SapurV1A.0316s0280, SapurV1A.0317s0050, SapurV1A.0317s0070,
SapurV1A.0317s0320, SapurV1A.0319s0020, SapurV1A.0319s0040, SapurV1A.0320s0030, SapurV1A.0321s0140, SapurV1A.0321s0210, SapurV1A.0321s0370, SapurV1A.0322s0260, SapurV1A.0324s0110, SapurV1A.0325s0060, SapurV1A.0326s0060, SapurV1A.0327s0020, SapurV1A.0327s0140, SapurV1A.0327s0170, SapurV1A.0327s0210, SapurV1A.0328s0060, SapurV1A.0329s0050, SapurV1A.0329s0080, SapurV1A.0329s0110, SapurV1A.0329s0150, SapurV1A.0329s0180, SapurV1A.0330s0050, SapurV1A.0332s0140, SapurV1A.0332s0190, SapurV1A.0332s0260,
SapurV1A.0332s0300, SapurV1A.0335s0080, SapurV1A.0338s0120, SapurV1A.0339s0080, SapurV1A.0341s0120, SapurV1A.0341s0140, SapurV1A.0344s0120, SapurV1A.0344s0350, SapurV1A.0345s0120, SapurV1A.0345s0130, SapurV1A.0347s0060, SapurV1A.0347s0260, SapurV1A.0348s0120, SapurV1A.0348s0130, SapurV1A.0348s0370, SapurV1A.0349s0110, SapurV1A.0349s0160, SapurV1A.0351s0010, SapurV1A.0352s0170, SapurV1A.0352s0240, SapurV1A.0353s0220, SapurV1A.0354s0010, SapurV1A.0356s0250, SapurV1A.0356s0290, SapurV1A.0357s0130,
SapurV1A.0359s0190, SapurV1A.0359s0310, SapurV1A.0360s0220, SapurV1A.0361s0260, SapurV1A.0362s0060, SapurV1A.0362s0180, SapurV1A.0362s0190, SapurV1A.0363s0020, SapurV1A.0363s0050, SapurV1A.0363s0170, SapurV1A.0365s0130, SapurV1A.0368s0170, SapurV1A.0368s0270, SapurV1A.0368s0330, SapurV1A.0369s0150, SapurV1A.0371s0150, SapurV1A.0371s0180, SapurV1A.0371s0290, SapurV1A.0372s0240, SapurV1A.0373s0010, SapurV1A.0373s0080, SapurV1A.0374s0130, SapurV1A.0374s0310, SapurV1A.0375s0190, SapurV1A.0377s0170,
SapurV1A.0380s0070, SapurV1A.0380s0140, SapurV1A.0380s0160, SapurV1A.0381s0080, SapurV1A.0382s0120, SapurV1A.0383s0050, SapurV1A.0383s0060, SapurV1A.0384s0190, SapurV1A.0385s0020, SapurV1A.0386s0020, SapurV1A.0388s0100, SapurV1A.0389s0100, SapurV1A.0390s0140, SapurV1A.0390s0150, SapurV1A.0390s0290, SapurV1A.0391s0060, SapurV1A.0392s0220, SapurV1A.0392s0310, SapurV1A.0394s0160, SapurV1A.0395s0130, SapurV1A.0395s0170, SapurV1A.0395s0230, SapurV1A.0395s0250, SapurV1A.0395s0260, SapurV1A.0397s0230,
SapurV1A.0397s0240, SapurV1A.0398s0280, SapurV1A.0398s0290, SapurV1A.0400s0260, SapurV1A.0402s0060, SapurV1A.0403s0290, SapurV1A.0404s0010, SapurV1A.0406s0100, SapurV1A.0406s0180, SapurV1A.0406s0260, SapurV1A.0407s0220, SapurV1A.0407s0260, SapurV1A.0408s0180, SapurV1A.0410s0160, SapurV1A.0411s0040, SapurV1A.0415s0130, SapurV1A.0415s0140, SapurV1A.0415s0160, SapurV1A.0416s0010, SapurV1A.0416s0060, SapurV1A.0416s0070, SapurV1A.0416s0100, SapurV1A.0416s0130, SapurV1A.0417s0010, SapurV1A.0417s0050,
SapurV1A.0419s0120, SapurV1A.0420s0160, SapurV1A.0421s0080, SapurV1A.0423s0020, SapurV1A.0425s0290, SapurV1A.0427s0040, SapurV1A.0427s0080, SapurV1A.0429s0050, SapurV1A.0429s0150, SapurV1A.0429s0230, SapurV1A.0430s0040, SapurV1A.0430s0100, SapurV1A.0430s0180, SapurV1A.0431s0020, SapurV1A.0436s0170, SapurV1A.0437s0090, SapurV1A.0441s0110, SapurV1A.0442s0110, SapurV1A.0442s0120, SapurV1A.0444s0200, SapurV1A.0445s0140, SapurV1A.0445s0150, SapurV1A.0446s0060, SapurV1A.0446s0070, SapurV1A.0446s0130,
SapurV1A.0447s0100, SapurV1A.0447s0150, SapurV1A.0448s0010, SapurV1A.0449s0190, SapurV1A.0450s0160, SapurV1A.0450s0190, SapurV1A.0451s0180, SapurV1A.0456s0010, SapurV1A.0456s0050, SapurV1A.0456s0160, SapurV1A.0458s0020, SapurV1A.0459s0100, SapurV1A.0459s0180, SapurV1A.0460s0050, SapurV1A.0460s0140, SapurV1A.0460s0230, SapurV1A.0463s0160, SapurV1A.0463s0210, SapurV1A.0465s0010, SapurV1A.0465s0160, SapurV1A.0468s0210, SapurV1A.0468s0220, SapurV1A.0470s0100, SapurV1A.0470s0290, SapurV1A.0472s0100

Regulon: SapurV1A.0036s1170 targets
